Glycolysis (SMP0502056)

Organism: Oxalobacter formigenes OXCC13
Category: Metabolite Pathway / Metabolic
Propagated by homology from SMP0290558

Description
Glycolysis is a metabolic pathway consisting of ten reactions that convert glucose to pyruvate, releasing energy to form ATP and NADH. It occurs in two phases: the chemical priming phase and the energy-yielding phase. In the priming phase, D-glucose, which can be imported or derived from galactose metabolism, is phosphorylated to glucose-6-phosphate by a hexokinase-like enzyme, using ATP. This is then converted to fructose-6-phosphate, which is further phosphorylated to fructose-1,6-bisphosphate by 6-phosphofructokinase, also using ATP. Aldolase then splits fructose-1,6-bisphosphate into dihydroxyacetone phosphate and glyceraldehyde-3-phosphate, which can interconvert via triosephosphate isomerase. In the energy-yielding phase, glyceraldehyde-3-phosphate is converted to 1,3-bisphosphoglycerate by glyceraldehyde-3-phosphate dehydrogenase, producing NADH in the process. ATP is generated when 1,3-bisphosphoglycerate is converted to 3-phosphoglycerate. Further steps involve the conversion of 3-phosphoglycerate to 2-phosphoglycerate by phosphoglycerate mutase, followed by conversion to phosphoenolpyruvate by enolase. Finally, pyruvate kinase converts phosphoenolpyruvate to pyruvate, producing ATP in the process. Pyruvate then participates in further metabolic pathways, including pyruvate metabolism, tyrosine metabolism, and the synthesis of pantothenate and CoA.

Proteins
Uncharacterized protein; Glyceraldehyde-3-phosphate dehydrogenase; Phosphoglycerate kinase; 2,3-bisphosphoglycerate-dependent phosphoglycerate mutase; Decarboxylase ; Pyruvate kinase

Genes in the diagram
OFBG_00493, OFBG_00773, OFBG_00483, rfaE, OFBG_00705, pgk, gpmA, oxc, pyk

Compounds and other labels in the diagram
1,3-bisphosphoglycerate; 2-Phosphoglyceric acid; 3-Phosphoglyceric acid; Acetyl-CoA; Adenosine diphosphate; Adenosine triphosphate; D-Glucose; D-Glyceraldehyde 3-phosphate; Dihydroxyacetone phosphate; Fructose 1,6-bisphosphate; Fructose 6-phosphate; Hydrogen Ion; NAD; NADH; Oxalyl-CoA; Phosphate; Phosphoenol pyruvate; Protein; Pyruvate; Pyruvic acid; Water